AMP biosynthesis via salvage pathway in Kytococcus schroeteri

Class: Purine metabolism. Proteins placed by automatic annotation (unreviewed entries).

Sub-pathway: AMP from ADP
Step 1 of 1: adenylate kinase (EC 2.7.4.3). Genes: adk (CYJ76_03315, A0A2I1PCH5)
  AMP + ATP = 2 ADP [RHEA:12973]

Sub-pathway: AMP from adenine
Step 1 of 1: adenine phosphoribosyltransferase (EC 2.4.2.7). Genes: apt (CYJ76_00170, A0A2I1PE34)
  AMP + diphosphate = 5-phospho-alpha-D-ribose 1-diphosphate + adenine [RHEA:16609]
